Organism: Cryptotermes secundus. Proteins placed by automatic annotation (unreviewed entries).

Member: thymidylate synthase (EC 2.1.1.45). Genes: Tyms (B7P43_G03946, A0A2J7RCQ1)
  dUMP + (6R)-5,10-methylene-5,6,7,8-tetrahydrofolate = 7,8-dihydrofolate + dTMP [RHEA:12104]

Pathway: dTTP biosynthesis (pyrimidine metabolism) in Cryptotermes secundus.
